Pathway: Cysteine and methionine metabolism - Pseudomonas fuscovaginae
KEGG pathway pfuv00270
Organism: Pseudomonas fuscovaginae (Prokaryotes > Bacteria > other Gammaproteobacteria > Pseudomonas)
Derived from the reference map by orthology, which does not show that the pathway is active here.
Only part of this genome's gene assignments is listed here.
Class: Metabolism > Amino acid metabolism

Cysteine biosynthesis, homocysteine + serine => cysteine (module M00338, complete in this genome):
1) L-Serine + L-Homocysteine => L-Cystathionine. L-Serine + L-Homocysteine <=> L-Cystathionine + H2O (R01290, EC 4.2.1.22). Catalysed by cystathionine beta-synthase: NLK61_28220.
2) L-Cystathionine <=> L-Cysteine. L-Cystathionine + H2O <=> L-Cysteine + Ammonia + 2-Oxobutanoate (R01001, EC 4.4.1.1). Catalysed by cystathionine gamma-lyase: NLK61_28225.

Methionine degradation (module M00035, partly present):
1) L-Methionine => S-Adenosyl-L-methionine. Orthophosphate + Diphosphate + S-Adenosyl-L-methionine <=> ATP + L-Methionine + H2O (R00177, EC 2.5.1.6). Catalysed by S-adenosylmethionine synthetase: metK (NLK61_15700).
2) S-Adenosyl-L-methionine => S-Adenosyl-L-homocysteine. Reaction R04858.
3) S-Adenosyl-L-homocysteine => L-Homocysteine. S-Adenosyl-L-homocysteine + H2O <=> Adenosine + L-Homocysteine (R00192, EC 3.13.2.1). Catalysed by adenosylhomocysteinase: ahcY (NLK61_15660).
4) L-Serine + L-Homocysteine => L-Cystathionine. Reaction R01290 (NLK61_28220), as in step 1 of module M00338.

Further reactions:
* S-Methyl-5-thio-D-ribose 1-phosphate <=> S-Methyl-5-thio-D-ribulose 1-phosphate (R04420, EC 5.3.1.23). Catalysed by methylthioribose-1-phosphate isomerase: mtnA (NLK61_22480).
* 4-Methylthio-2-oxobutanoic acid => L-Methionine. 4-Methylthio-2-oxobutanoic acid + L-Glutamate <=> L-Methionine + 2-Oxoglutarate (R07396, EC 2.6.1.57). Catalysed by aromatic-amino-acid transaminase: NLK61_23310.
* 4-Phospho-L-aspartate => L-Aspartate 4-semialdehyde. L-Aspartate 4-semialdehyde + Orthophosphate + NADP+ <=> 4-Phospho-L-aspartate + NADPH + H+ (R02291, EC 1.2.1.11). Catalysed by aspartate-semialdehyde dehydrogenase: asd (NLK61_23500).
* L-Cystathionine => L-Homocysteine. L-Cystathionine + H2O <=> L-Homocysteine + Ammonia + Pyruvate (R01286, EC 4.4.1.13). Catalysed by cysteine-S-conjugate beta-lyase: NLK61_25910.
* L-Homocysteine => L-Methionine. 5-Methyltetrahydrofolate + L-Homocysteine <=> Tetrahydrofolate + L-Methionine (R00946, EC 2.1.1.13). Catalysed by 5-methyltetrahydrofolate--homocysteine methyltransferase: metH (NLK61_27925).
* L-Homocysteine => L-Methionine. 5-Methyltetrahydropteroyltri-L-glutamate + L-Homocysteine <=> Tetrahydropteroyltri-L-glutamate + L-Methionine (R04405, EC 2.1.1.14). Catalysed by 5-methyltetrahydropteroyltriglutamate--homocysteine methyltransferase: metE (NLK61_02010).
* S-Adenosyl-L-methionine => N-Acyl-L-homoserine lactone + 5'-Methylthioadenosine. Acyl-[acyl-carrier protein] + S-Adenosyl-L-methionine <=> Acyl-carrier protein + 5'-Methylthioadenosine + N-Acyl-L-homoserine lactone (R08940, EC 2.3.1.184). Catalysed by acyl homoserine lactone synthase: NLK61_02035.
* (S)-2-Aminobutanoate => gamma-L-Glutamyl-L-2-aminobutyrate. ATP + L-Glutamate + (S)-2-Aminobutanoate <=> ADP + Orthophosphate + gamma-L-Glutamyl-L-2-aminobutyrate (R10993, EC 6.3.2.2). Catalysed by glutamate---cysteine ligase: gshA (NLK61_15030).
* L-Cysteine <=> Pyruvate. L-Cysteine + H2O <=> Hydrogen sulfide + Pyruvate + Ammonia (R00782, EC 4.4.1.1, 4.4.1.13). Catalysed by cystathionine gamma-lyase: NLK61_28225; cysteine-S-conjugate beta-lyase: NLK61_25910.
* Mercaptopyruvate => Pyruvate. Mercaptopyruvate + Thioredoxin <=> Hydrogen sulfide + Pyruvate + Thioredoxin disulfide (R03105, EC 2.8.1.2). Catalysed by thiosulfate/3-mercaptopyruvate sulfurtransferase: NLK61_15370.
* L-Cystine => Thiocysteine. L-Cystine + H2O <=> Pyruvate + Ammonia + Thiocysteine (R02408, EC 4.4.1.1, 4.4.1.13). Catalysed by cystathionine gamma-lyase: NLK61_28225; cysteine-S-conjugate beta-lyase: NLK61_25910.
* O-Phospho-L-serine <=> 3-Phosphonooxypyruvate. O-Phospho-L-serine + 2-Oxoglutarate <=> 3-Phosphonooxypyruvate + L-Glutamate (R04173, EC 2.6.1.52). Catalysed by phosphoserine aminotransferase: serC (NLK61_22490).
* O-Acetyl-L-serine => S-Sulfo-L-cysteine. O-Acetyl-L-serine + Thiosulfate <=> S-Sulfo-L-cysteine + Acetate (R03132, EC 2.5.1.144). Catalysed by S-sulfo-L-cysteine synthase (O-acetyl-L-serine-dependent): cysM (NLK61_20315).

Modules complete in this genome:
* Cysteine biosynthesis, homocysteine + serine => cysteine (M00338)
